7-cyano-7-deazaguanine biosynthesis in Methanococcoides burtonii DSM 6242

Class: Purine metabolism. Proteins placed by automatic annotation (unreviewed entries).

Member: 7-carboxy-7-deazaguanine synthase (EC 4.3.99.3). Genes: queE (Mbur_1270, Q12WI5)
  6-carboxy-5,6,7,8-tetrahydropterin + H(+) = 7-carboxy-7-carbaguanine + NH4(+) [RHEA:27974]
